Galactose metabolism - Ectothiorhodospira haloalkaliphila
KEGG pathway hhc00052
Organism: Ectothiorhodospira haloalkaliphila (Prokaryotes > Bacteria > other Gammaproteobacteria > Ectothiorhodospira)
The steps and any description are KEGG's general ones. This genome's genes are matched to them by orthology.
Only part of this genome's gene assignments is listed here.
Class: Metabolism > Carbohydrate metabolism

Reactions:
- UDP-alpha-D-galactose <=> UDP-glucose. UDP-glucose <=> UDP-alpha-D-galactose (R00291, EC 5.1.3.2). Catalysed by UDP-glucose 4-epimerase: M911_11960.
- D-Tagatose 6-phosphate <=> D-Tagatose 1,6-bisphosphate. D-Tagatose 6-phosphate + ATP <=> D-Tagatose 1,6-bisphosphate + ADP (R03236, EC 2.7.1.11). Catalysed by 6-phosphofructokinase 2: M911_06420.
- D-Tagatose 6-phosphate <=> D-Tagatose 1,6-bisphosphate. CTP + D-Tagatose 6-phosphate <=> CDP + D-Tagatose 1,6-bisphosphate (R03237, EC 2.7.1.11). Catalysed by 6-phosphofructokinase 2: M911_06420.
- D-Tagatose 6-phosphate <=> D-Tagatose 1,6-bisphosphate. UTP + D-Tagatose 6-phosphate <=> UDP + D-Tagatose 1,6-bisphosphate (R03238, EC 2.7.1.11). Catalysed by 6-phosphofructokinase 2: M911_06420.
- D-Tagatose 6-phosphate <=> D-Tagatose 1,6-bisphosphate. ITP + D-Tagatose 6-phosphate <=> IDP + D-Tagatose 1,6-bisphosphate (R03239, EC 2.7.1.11). Catalysed by 6-phosphofructokinase 2: M911_06420.
- alpha-D-Glucose <=> alpha-D-Glucose 6-phosphate. ATP + alpha-D-Glucose <=> ADP + alpha-D-Glucose 6-phosphate (R01786, EC 2.7.1.2). Catalysed by glucokinase: M911_03300.
- D-Glucose 1-phosphate <=> UDP-glucose. UTP + D-Glucose 1-phosphate <=> Diphosphate + UDP-glucose (R00289, EC 2.7.7.9). Catalysed by UTP--glucose-1-phosphate uridylyltransferase: M911_08365.
- D-Glucose 1-phosphate <=> alpha-D-Glucose 6-phosphate (R00959, EC 5.4.2.2). Catalysed by phosphoglucomutase: M911_10680; phosphomannomutase / phosphoglucomutase: M911_00625.
